16bestgem Fragilariopsis cylindrus: glycolysis III (from glucose)
Organism: Fragilariopsis cylindrus
11 reactions and 88 genes.

1. enolase (2PGADEHYDRAT-RXN)
   2-phospho-D-glycerate <-> phosphoenolpyruvate + H2O  (cytosol)
   Genes: (FRACYDRAFT_261136 and FRACYDRAFT_184892 and FRACYDRAFT_168155) or (FRACYDRAFT_168155) or (FRACYDRAFT_261136) or (FRACYDRAFT_186201)

2. pyruvate kinase (PEPDEPHOS-RXN)
   H+ + phosphoenolpyruvate + ADP -> pyruvate + ATP  (cytosol)
   Genes: (FRACYDRAFT_206063 and FRACYDRAFT_274784) or (FRACYDRAFT_228971 and FRACYDRAFT_225883 and FRACYDRAFT_291567) or (FRACYDRAFT_229379) or (FRACYDRAFT_224993 and FRACYDRAFT_242838) or (FRACYDRAFT_268748 and FRACYDRAFT_182289) or (FRACYDRAFT_260072) or (FRACYDRAFT_224993 and FRACYDRAFT_242838 and FRACYDRAFT_260072) or (FRACYDRAFT_206063) or (FRACYDRAFT_274784) or (FRACYDRAFT_179801)

3. phosphoglycerate mutase (3PGAREARR-RXN)
   2-phospho-D-glycerate <-> 3-phospho-D-glycerate  (cytosol)
   Genes: (FRACYDRAFT_238967) or (FRACYDRAFT_188664) or (FRACYDRAFT_234747) or (FRACYDRAFT_243531 and FRACYDRAFT_239726 and FRACYDRAFT_257319) or (FRACYDRAFT_211179) or (FRACYDRAFT_185485) or (FRACYDRAFT_270917) or (FRACYDRAFT_252624) or (FRACYDRAFT_239726) or (FRACYDRAFT_182974 and FRACYDRAFT_163778) or (FRACYDRAFT_182978) or (FRACYDRAFT_239120) or (FRACYDRAFT_141786) or (FRACYDRAFT_250143) or (FRACYDRAFT_232604) or (FRACYDRAFT_211467)

4. phosphoglycerate kinase precursor (PHOSGLYPHOS-RXN)
   3-phospho-D-glycerate + ATP <-> 3-phospho-D-glyceroyl phosphate + ADP  (cytosol)
   Genes: (FRACYDRAFT_209933 and FRACYDRAFT_208673) or (FRACYDRAFT_210020) or (FRACYDRAFT_180590) or (FRACYDRAFT_261662) or (FRACYDRAFT_151939) or (FRACYDRAFT_209502) or (FRACYDRAFT_212175) or (FRACYDRAFT_173652)

5. D-Glyceraldehyde-3-phosphate:NAD+ oxidoreductase(phosphorylating) (GAPOXNPHOSPHN-RXN)
   D-glyceraldehyde 3-phosphate + phosphate + NAD+ <-> H+ + 3-phospho-D-glyceroyl phosphate + NADH  (cytosol)
   Genes: (FRACYDRAFT_275634) or (FRACYDRAFT_209715) or (FRACYDRAFT_270428 and FRACYDRAFT_173478 and FRACYDRAFT_222778) or (FRACYDRAFT_275635) or (FRACYDRAFT_269867) or (FRACYDRAFT_170132) or (FRACYDRAFT_191478) or (FRACYDRAFT_191478 and FRACYDRAFT_232011 and FRACYDRAFT_269372) or (FRACYDRAFT_275634 and FRACYDRAFT_275635) or (FRACYDRAFT_274452)

6. phosphoglycerate mutase (RXN-15513)
   2-phospho-D-glycerate <-> 3-phospho-D-glycerate  (cytosol)
   Genes: (FRACYDRAFT_238967) or (FRACYDRAFT_211179) or (FRACYDRAFT_239120) or (FRACYDRAFT_247569) or (FRACYDRAFT_182978) or (FRACYDRAFT_243531 and FRACYDRAFT_239726 and FRACYDRAFT_257319) or (FRACYDRAFT_240475 and FRACYDRAFT_269483) or (FRACYDRAFT_239726) or (FRACYDRAFT_185485) or (FRACYDRAFT_270917) or (FRACYDRAFT_252624) or (FRACYDRAFT_232604 and FRACYDRAFT_173652 and FRACYDRAFT_211467) or (FRACYDRAFT_269483) or (FRACYDRAFT_250143) or (FRACYDRAFT_244818) or (FRACYDRAFT_234747) or (FRACYDRAFT_141786)

7. glucokinase (GLUCOKIN-RXN)
   D-glucopyranose + ATP -> D-glucopyranose 6-phosphate + ADP + H+  (cytosol)
   Genes: (FRACYDRAFT_291589 and FRACYDRAFT_216851) or (FRACYDRAFT_269520) or (FRACYDRAFT_241978)

8. putative glucose-6-phosphate isomerase (PGLUCISOM-RXN)
   α-D-glucose 6-phosphate <-> β-D-fructofuranose 6-phosphate  (cytosol)
   Genes: (FRACYDRAFT_274454 and FRACYDRAFT_291634) or (FRACYDRAFT_139522) or (FRACYDRAFT_240160 and FRACYDRAFT_235074) or (FRACYDRAFT_240160 and FRACYDRAFT_274454 and FRACYDRAFT_291634 and FRACYDRAFT_235074) or (FRACYDRAFT_274454) or (FRACYDRAFT_235074) or (FRACYDRAFT_291634) or (FRACYDRAFT_186177)

9. phosphofructokinase (6PFRUCTPHOS-RXN)
   ATP + β-D-fructofuranose 6-phosphate -> H+ + ADP + β-D-fructofuranose 1,6-bisphosphate  (cytosol)
   Genes: (FRACYDRAFT_273844) or (FRACYDRAFT_269073) or (FRACYDRAFT_263182)

10. fructose-bisphosphate aldolase, class I (F16ALDOLASE-RXN)
   β-D-fructofuranose 1,6-bisphosphate <-> D-glyceraldehyde 3-phosphate + glycerone phosphate  (cytosol)
   Genes: (FRACYDRAFT_178393) or (FRACYDRAFT_179823) or (FRACYDRAFT_182808) or (FRACYDRAFT_264173) or (FRACYDRAFT_234510) or (FRACYDRAFT_185896 and FRACYDRAFT_152210) or (FRACYDRAFT_258994) or (FRACYDRAFT_236174) or (FRACYDRAFT_191311) or (FRACYDRAFT_206976) or (FRACYDRAFT_258994 and FRACYDRAFT_206976 and FRACYDRAFT_269285) or (FRACYDRAFT_269285) or (FRACYDRAFT_184973) or (FRACYDRAFT_143939)

11. Triosephosphate isomerase (TRIOSEPISOMERIZATION-RXN)
   D-glyceraldehyde 3-phosphate <-> glycerone phosphate  (cytosol)
   Genes: (FRACYDRAFT_170563) or (FRACYDRAFT_275634) or (FRACYDRAFT_274452) or (FRACYDRAFT_191478 and FRACYDRAFT_232011 and FRACYDRAFT_269372) or (FRACYDRAFT_269372) or (FRACYDRAFT_191478) or (FRACYDRAFT_232011) or (FRACYDRAFT_210020) or (FRACYDRAFT_191478 and FRACYDRAFT_232011) or (FRACYDRAFT_240596)